LPS core biosynthesis in Aquimonas voraii

Class: Bacterial outer membrane biogenesis. Proteins placed by automatic annotation (unreviewed entries).

Member: lipid IVA 3-deoxy-D-manno-octulosonic acid transferase (EC 2.4.99.12). Genes: SAMN04488509_11274 (A0A1G6Z673)
  lipid IVA (E. coli) + CMP-3-deoxy-beta-D-manno-octulosonate = alpha-Kdo-(2->6)-lipid IVA (E. coli) + CMP + H(+) [RHEA:28066]
Member: 3-deoxy-D-manno-octulosonic acid kinase (EC 2.7.1.166). Genes: kdkA (SAMN04488509_101338, A0A1G6S6G0)
  an alpha-Kdo-(2->6)-lipid IVA + ATP = a 4-O-phospho-alpha-Kdo-(2->6)-lipid IVA + ADP + H(+) [RHEA:74271]
